# Tyrosine metabolism - Methylobacterium phyllosphaerae
KEGG pathway mphy00350
Organism: Methylobacterium phyllosphaerae (Prokaryotes > Bacteria > Alphaproteobacteria > Methylobacterium)
Derived from the reference map by orthology, which does not show that the pathway is active here.
Class: Metabolism > Amino acid metabolism

Reactions:
- L-Tyrosine <=> 3-(4-Hydroxyphenyl)pyruvate. L-Tyrosine + 2-Oxoglutarate <=> 3-(4-Hydroxyphenyl)pyruvate + L-Glutamate (R00734, EC 2.6.1.57, 2.6.1.9). Catalysed by histidinol-phosphate aminotransferase: MCBMB27_01496; aromatic-amino-acid transaminase: MCBMB27_02894.
- 4-Maleylacetoacetate <=> 4-Fumarylacetoacetate (R03181, EC 5.2.1.2). Catalysed by maleylacetoacetate isomerase: MCBMB27_03161.
- Tyramine => 4-Hydroxyphenylacetaldehyde. Tyramine + H2O + Oxygen <=> 4-Hydroxyphenylacetaldehyde + Ammonia + Hydrogen peroxide (R02382, EC 1.4.3.4). Catalysed by monoamine oxidase: MCBMB27_00382.
- 3-Fumarylpyruvate => Pyruvate + Fumarate. 3-Fumarylpyruvate + H2O <=> Fumarate + Pyruvate (R01085, EC 3.7.1.20). Catalysed by fumarylpyruvate hydrolase: MCBMB27_02465, MCBMB27_02874.
- 2,4-Dihydroxyhept-2-enedioate => Succinate semialdehyde. Succinate semialdehyde + Pyruvate <=> 2,4-Dihydroxyhept-2-enedioate (R01647, EC 4.1.2.52). Catalysed by 4-hydroxy-2-oxoheptanedioate aldolase: MCBMB27_00341, MCBMB27_01401.
- Succinate semialdehyde => Succinate. Succinate semialdehyde + NAD+ + H2O <=> Succinate + NADH + H+ (R00713, EC 1.2.1.16). Catalysed by succinate-semialdehyde dehydrogenase / glutarate-semialdehyde dehydrogenase: MCBMB27_02021, MCBMB27_04832.
- Succinate semialdehyde => Succinate. Succinate semialdehyde + NADP+ + H2O <=> Succinate + NADPH + H+ (R00714, EC 1.2.1.16, 1.2.1.79). Catalysed by succinate-semialdehyde dehydrogenase / glutarate-semialdehyde dehydrogenase: MCBMB27_02021, MCBMB27_04832.
- Dopamine => 3,4-Dihydroxyphenylacetaldehyde. Dopamine + H2O + Oxygen <=> 3,4-Dihydroxyphenylacetaldehyde + Ammonia + Hydrogen peroxide (R04300, EC 1.4.3.4). Catalysed by monoamine oxidase: MCBMB27_00382.
- 3-Methoxytyramine => 3-Methoxy-4-hydroxyphenylacetaldehyde. 3-Methoxytyramine + H2O + Oxygen <=> 3-Methoxy-4-hydroxyphenylacetaldehyde + Hydrogen peroxide + Ammonia (R04890, EC 1.4.3.4). Catalysed by monoamine oxidase: MCBMB27_00382.
- L-Noradrenaline => 3,4-Dihydroxymandelaldehyde. L-Noradrenaline + H2O + Oxygen <=> 3,4-Dihydroxymandelaldehyde + Ammonia + Hydrogen peroxide (R02532, EC 1.4.3.4). Catalysed by monoamine oxidase: MCBMB27_00382.
- L-Normetanephrine => 3-Methoxy-4-hydroxyphenylglycolaldehyde. L-Normetanephrine + H2O + Oxygen <=> 3-Methoxy-4-hydroxyphenylglycolaldehyde + Ammonia + Hydrogen peroxide (R04893, EC 1.4.3.4). Catalysed by monoamine oxidase: MCBMB27_00382.
- L-Adrenaline => 3,4-Dihydroxymandelaldehyde. L-Adrenaline + H2O + Oxygen <=> 3,4-Dihydroxymandelaldehyde + Methylamine + Hydrogen peroxide (R02919, EC 1.4.3.4). Catalysed by monoamine oxidase: MCBMB27_00382.
- L-Metanephrine => 3-Methoxy-4-hydroxyphenylglycolaldehyde. L-Metanephrine + H2O + Oxygen <=> 3-Methoxy-4-hydroxyphenylglycolaldehyde + Hydrogen peroxide + Methylamine (R04894, EC 1.4.3.4). Catalysed by monoamine oxidase: MCBMB27_00382.
- (R)-3-(4-Hydroxyphenyl)lactate <=> 3-(4-Hydroxyphenyl)pyruvate. (R)-3-(4-Hydroxyphenyl)lactate + NAD+ <=> 3-(4-Hydroxyphenyl)pyruvate + NADH + H+ (R03337, EC 1.1.1.237). Catalysed by hydroxycarboxylate dehydrogenase B: MCBMB27_02475.
- (R)-3-(4-Hydroxyphenyl)lactate <=> 3-(4-Hydroxyphenyl)pyruvate. (R)-3-(4-Hydroxyphenyl)lactate + NADP+ <=> 3-(4-Hydroxyphenyl)pyruvate + NADPH + H+ (R03339, EC 1.1.1.237). Catalysed by hydroxycarboxylate dehydrogenase B: MCBMB27_02475.
- 3,4-Dihydroxyphenylethyleneglycol <=> 3,4-Dihydroxymandelaldehyde. 3,4-Dihydroxyphenylethyleneglycol + NAD+ <=> 3,4-Dihydroxymandelaldehyde + NADH + H+ (R04880, EC 1.1.1.1). Catalysed by S-(hydroxymethyl)glutathione dehydrogenase / alcohol dehydrogenase: MCBMB27_05259; alcohol dehydrogenase, propanol-preferring: MCBMB27_03519.

Other genes on the map:
- MCBMB27_01416: aspartate aminotransferase
